Organism: Bifidobacterium choloepi. Proteins placed by automatic annotation (unreviewed entries).

Other members. Genes: F6S87_07920 (A0A6I5N1M2)

Pathway: protein glycosylation (protein modification) in Bifidobacterium choloepi.
